Lipopolysaccharide biosynthesis - Gilliamella apis
KEGG pathway gaq00540
Organism: Gilliamella apis (Prokaryotes > Bacteria > other Gammaproteobacteria > Gilliamella)
Derived from the reference map by orthology, which does not show that the pathway is active here.
Class: Metabolism > Glycan biosynthesis and metabolism

KDO2-lipid A biosynthesis, Raetz pathway, LpxL-LpxM type (module M00060, partly present):
1) UDP-N-acetyl-alpha-D-glucosamine => UDP-3-O-(3-hydroxytetradecanoyl)-N-acetylglucosamine. (3R)-3-Hydroxytetradecanoyl-[acyl-carrier protein] + UDP-N-acetyl-alpha-D-glucosamine <=> Acyl-carrier protein + UDP-3-O-(3-hydroxytetradecanoyl)-N-acetylglucosamine (R04567, EC 2.3.1.129). Catalysed by UDP-N-acetylglucosamine acyltransferase: lpxA (RAM11_01805).
2) UDP-3-O-(3-hydroxytetradecanoyl)-N-acetylglucosamine => UDP-3-O-(3-hydroxytetradecanoyl)-D-glucosamine. UDP-3-O-(3-hydroxytetradecanoyl)-N-acetylglucosamine + H2O <=> UDP-3-O-(3-hydroxytetradecanoyl)-D-glucosamine + Acetate (R04587, EC 3.5.1.108). Catalysed by UDP-3-O-[3-hydroxymyristoyl] N-acetylglucosamine deacetylase: lpxC (RAM11_10825).
3) UDP-3-O-(3-hydroxytetradecanoyl)-D-glucosamine => UDP-2,3-bis(3-hydroxytetradecanoyl)glucosamine. UDP-3-O-(3-hydroxytetradecanoyl)-D-glucosamine + (3R)-3-Hydroxytetradecanoyl-[acyl-carrier protein] <=> UDP-2,3-bis(3-hydroxytetradecanoyl)glucosamine + Acyl-carrier protein (R04550, EC 2.3.1.191). Catalysed by UDP-3-O-[3-hydroxymyristoyl] glucosamine N-acyltransferase: lpxD (RAM11_11290).
4) UDP-2,3-bis(3-hydroxytetradecanoyl)glucosamine => Lipid X. UDP-2,3-bis(3-hydroxytetradecanoyl)glucosamine + H2O <=> UMP + Lipid X (R04549, EC 3.6.1.54). Catalysed by UDP-2,3-diacylglucosamine hydrolase: RAM11_09185.
5) UDP-2,3-bis(3-hydroxytetradecanoyl)glucosamine + Lipid X => Lipid A disaccharide. UDP-2,3-bis(3-hydroxytetradecanoyl)glucosamine + Lipid X <=> UDP + Lipid A disaccharide (R04606, EC 2.4.1.182). Catalysed by lipid-A-disaccharide synthase: lpxB (RAM11_01810).
6) Lipid A disaccharide => 2,3,2'3'-Tetrakis(3-hydroxytetradecanoyl)-D-glucosaminyl-1,6-beta-D-glucosamine 1,4'-bisphosphate. ATP + Lipid A disaccharide <=> ADP + 2,3,2'3'-Tetrakis(3-hydroxytetradecanoyl)-D-glucosaminyl-1,6-beta-D-glucosamine 1,4'-bisphosphate (R04657, EC 2.7.1.130). Catalysed by tetraacyldisaccharide 4'-kinase: lpxK (RAM11_08955).
7) 2,3,2'3'-Tetrakis(3-hydroxytetradecanoyl)-D-glucosaminyl-1,6-beta-D-glucosamine 1,4'-bisphosphate => 3-Deoxy-D-manno-octulosonyl-lipid IV(A). 2,3,2'3'-Tetrakis(3-hydroxytetradecanoyl)-D-glucosaminyl-1,6-beta-D-glucosamine 1,4'-bisphosphate + CMP-3-deoxy-D-manno-octulosonate <=> 3-Deoxy-D-manno-octulosonyl-lipid IV(A) + CMP (R04658, EC 2.4.99.12). Catalysed by 3-deoxy-D-manno-octulosonic-acid transferase: waaA (RAM11_02550).
8) 3-Deoxy-D-manno-octulosonyl-lipid IV(A) => KDO2-lipid IVA. 3-Deoxy-D-manno-octulosonyl-lipid IV(A) + CMP-3-deoxy-D-manno-octulosonate <=> KDO2-lipid IVA + CMP (R05074, EC 2.4.99.13). Catalysed by 3-deoxy-D-manno-octulosonic-acid transferase: waaA.
9) KDO2-lipid IVA => Lauroyl-KDO2-lipid IV(A). Dodecanoyl-[acyl-carrier protein] + KDO2-lipid IVA <=> Lauroyl-KDO2-lipid IV(A) + Acyl-carrier protein (R05146, EC 2.3.1.241). Catalysed by Kdo2-lipid IVA lauroyltransferase/acyltransferase: lpxL (RAM11_02830).
10) Lauroyl-KDO2-lipid IV(A) => KDO2-lipid A. Reaction R05075. No gene is listed for this step.

Further reactions:
* D-Arabinose 5-phosphate => 3-Deoxy-D-manno-octulosonate 8-phosphate. 3-Deoxy-D-manno-octulosonate 8-phosphate + Orthophosphate <=> Phosphoenolpyruvate + D-Arabinose 5-phosphate + H2O (R03254, EC 2.5.1.55). Catalysed by 2-dehydro-3-deoxyphosphooctonate aldolase (KDO 8-P synthase): kdsA (RAM11_08745).
* 3-Deoxy-D-manno-octulosonate => CMP-3-deoxy-D-manno-octulosonate. CTP + 3-Deoxy-D-manno-octulosonate <=> Diphosphate + CMP-3-deoxy-D-manno-octulosonate (R03351, EC 2.7.7.38). Catalysed by 3-deoxy-manno-octulosonate cytidylyltransferase (CMP-KDO synthetase): kdsB (RAM11_08945).
* Sedoheptulose 7-phosphate <=> D-glycero-beta-D-manno-Heptose 7-phosphate (R05645, EC 5.3.1.28). Catalysed by D-sedoheptulose 7-phosphate isomerase: lpcA (RAM11_04130).
* D-glycero-beta-D-manno-Heptose 7-phosphate => D-glycero-beta-D-manno-Heptose 1,7-bisphosphate. ATP + D-glycero-beta-D-manno-Heptose 7-phosphate <=> ADP + D-glycero-beta-D-manno-Heptose 1,7-bisphosphate (R05646, EC 2.7.1.167). Catalysed by D-beta-D-heptose 7-phosphate kinase / D-beta-D-heptose 1-phosphate adenosyltransferase: hldE (RAM11_04180).
* D-glycero-beta-D-manno-Heptose 1,7-bisphosphate => D-glycero-beta-D-manno-Heptose 1-phosphate. D-glycero-beta-D-manno-Heptose 1,7-bisphosphate + H2O <=> D-glycero-beta-D-manno-Heptose 1-phosphate + Orthophosphate (R05647, EC 3.1.3.82). Catalysed by D-glycero-D-manno-heptose 1,7-bisphosphate phosphatase: gmhB (RAM11_02215).
* D-glycero-beta-D-manno-Heptose 1-phosphate => ADP-D-glycero-beta-D-manno-heptose. ATP + D-glycero-beta-D-manno-Heptose 1-phosphate <=> Diphosphate + ADP-D-glycero-beta-D-manno-heptose (R05644, EC 2.7.7.70). Catalysed by D-beta-D-heptose 7-phosphate kinase / D-beta-D-heptose 1-phosphate adenosyltransferase: hldE.
* ADP-D-glycero-beta-D-manno-heptose <=> ADP-L-glycero-beta-D-manno-heptose (R05176, EC 5.1.3.20). Catalysed by ADP-L-glycero-D-manno-heptose 6-epimerase: rfaD (RAM11_08280).
* Sedoheptulose 7-phosphate <=> D-glycero-alpha-D-manno-Heptose 7-phosphate (R09769, EC 5.3.1.28). Catalysed by D-sedoheptulose 7-phosphate isomerase: lpcA.
* D-glycero-alpha-D-manno-Heptose 1,7-bisphosphate => D-glycero-alpha-D-manno-Heptose 1-phosphate. D-glycero-alpha-D-manno-Heptose 1,7-bisphosphate + H2O <=> D-glycero-alpha-D-manno-Heptose 1-phosphate + Orthophosphate (R09771, EC 3.1.3.83). Catalysed by D-glycero-D-manno-heptose 1,7-bisphosphate phosphatase: gmhB.
* Octadecanoyl-[acyl-carrier protein] + H. pylori KDO2-lipid IVA <=> Stearoyl-KDO2-lipid IVA + Acyl-carrier protein (R12193, EC 2.3.1.-). Catalysed by Kdo2-lipid IVA lauroyltransferase/acyltransferase: lpxL.
* D-Arabinose 5-phosphate <=> D-Ribulose 5-phosphate (R01530, EC 5.3.1.13). Catalysed by arabinose-5-phosphate isomerase: RAM11_08275.
* 3-Deoxy-D-manno-octulosonyl-lipid IV(A) + CMP-3-deoxy-D-manno-octulosonate <=> Di[3-deoxy-D-manno-octulosonyl]-lipid IV(A) + CMP (R06285, EC 2.4.99.13). Catalysed by 3-deoxy-D-manno-octulosonic-acid transferase: waaA.

Other genes on the map:
* rfaC (RAM11_08290): lipopolysaccharide heptosyltransferase RfaC [K02841; EC 2.4.99.23]
* rfaF (RAM11_08285): ADP-heptose--LPS heptosyltransferase RfaF [K02843; EC 2.4.99.24]
* rfaP (RAM11_10560): lipopolysaccharide core heptose(I) kinase RfaP [K02848; EC 2.7.1.235]
* cptA (RAM11_08665): phosphoethanolamine transferase CptA [K19353; EC 2.7.8.-]
* RAM11_10790: lipopolysaccharide core heptose(II) kinase RfaY [K02850; EC 2.7.1.-]
* RAM11_10555: glycosyltransferase family 4 protein [K02844; EC 2.4.1.-]
* RAM11_09250: glycosyltransferase [K03275; EC 2.4.1.-]
